Organism: Helianthus annuus
Source: MapMan bin assignment (PLAZA 5.0)

Genes assigned to this bin (4):
HanXRQChr09g0270191, HanXRQChr15g0488771, HanXRQChr16g0502291, HanXRQChr17g0551761

MapMan bin: Protein biosynthesis > ribosome biogenesis > small ribosomal subunit (SSU) > SSU proteome > component RPS19
Identifier: 17.1.3.1.21
Parent bin: Protein biosynthesis > ribosome biogenesis > small ribosomal subunit (SSU) > SSU proteome
